# Nin
Organism: Rattus norvegicus (translated from human by orthology)
Evidence: text mining, prediction, high-throughput screens or automatic expansion of pathway diagrams; not curated as such by hand
Identifier: A0A8I6A538

Text-mined or predicted regulation:
Transcription factors without a cited paper, each regulates transcription of Nin: A0A0G2JXN7, A0A8I5ZY95, A6HID6, Atf2, Batf, Bcl11a, Bcl6, Ebf1, Eomes, Foxp1, Maf, Mef2c, Pax5, Runx3, Tcf7, Terf2 [ReMap, DoRothEA confidence D]; A0A8I5ZMQ8, A6KC47, E2f4, Egr1, Esr1, Foxa1, Gata2, Gata3, Mitf, Prdm14 [PAZAR, DoRothEA confidence D]; Ets1 [ARACNe-GTEx, PAZAR, DoRothEA confidence D]; Jun [RegNetwork, TRED, DoRothEA confidence D]; Mef2a, Rbpj [ARACNe-GTEx, ReMap, DoRothEA confidence C]